1914243.6 (emmamglass/ProbioticsAndWomensHealth): Phenylalanine metabolism
Organism: Citrobacter europaeus
15 reactions and 29 genes.
The model file names no subsystems; reactions are grouped by the subsystem or pathway that their identifiers have in BiGG, VMH, KEGG or MetaCyc, so a group may be only a fragment of its pathway.
Identifiers like cbra:A6J81_15330 are KEGG genes, often of other species, which seem to stand in for this genome's matching genes.

1. Phenylalanine Transaminase, EC 2.6.1.1, 2.6.1.5, 2.6.1.57
   Phenylpyruvate + L-Glutamate ⇌ L-Phenylalanine + 2-Oxoglutarate  (cytosol)
   Genes: cbra:A6J81_15330 or cbra:A6J81_00945 or cbra:A6J81_08125

2. L-Phenylalanine:Oxygen Oxidoreductase (Decarboxylating), EC 1.11.1.21, 1.11.1.7, 1.13.12.9
   O2 + L-Phenylalanine → 2-Phenylacetamide + H2O + CO2  (cytosol)
   Genes: cbra:A6J81_15985

3. 2-phenylacetamide amidohydrolase, EC 3.5.1.4
   H2O + H+ + 2-Phenylacetamide ⇌ NH3 + PACT  (cytosol)
   Genes: vei:Veis_0353 or lagg:B0E33_10030

4. Phenylacetate-Coa Ligase, EC 6.2.1.30
   PACT + ATP + CoA → Phenylacetyl-CoA + PPi + AMP + 2 H+  (cytosol)
   Genes: dov:DSCO28_35770 or dba:Dbac_1405 or dwd:DSCW_47150 or dalk:DSCA_28400

5. Phenylacetyl-Coa:Oxygen Oxidoreductase (1,2-Epoxidizing), EC 1.14.13.149
   NADPH + O2 + H+ + Phenylacetyl-CoA → 2-(1,2-Epoxy-1,2-dihydrophenyl)acetyl-CoA + H2O + NADP  (cytosol)
   Genes: sdv:BN159_7595 or wfu:AXE80_01435 or pob:LPB03_08155

6. phenylacetyl-CoA:quinone oxidoreductase, EC 1.17.5.1
   2 Chinone + H2O + Phenylacetyl-CoA ⇌ Phenylglyoxylyl-CoA + 2 Quinol  (cytosol)
   Genes: tmz:Tmz1t_0200 or eba:ebA5395 or azd:CDA09_15505

7. phenylglyoxylyl-CoA hydrolase, EC 3.1.2.25
   H2O + Phenylglyoxylyl-CoA → Benzoylformate + CoA + H+  (cytosol)
   Genes: tmz:Tmz1t_0200 or eba:ebA5395 or azd:CDA09_15505

8. Acetaldehyde Dehydrogenase (Acetylating), EC 1.2.1.10
   NAD + CoA + Acetaldehyde ⇌ NADH + Acetyl-CoA + H+  (cytosol)
   Genes: cbra:A6J81_24085 or ome:OLMES_4058 or cbra:A6J81_05800

9. Succinyl-CoA:acetyl-CoA C-acyltransferase, EC 2.3.1.-, 2.3.1.16, 2.3.1.174
   Acetyl-CoA + Succinyl-CoA ⇌ 3-Oxoadipyl-CoA + CoA  (cytosol)
   Genes: cbra:A6J81_24530 or cbra:A6J81_16580

10. 3-Hydroxyadipyl-Coa Dehydrogenase, EC 1.1.1.157, 1.1.1.35
   NAD + (3S)-3-Hydroxyadipyl-CoA ⇌ NADH + H+ + 3-Oxoadipyl-CoA  (cytosol)
   Genes: cbra:A6J81_04325 or cbra:A6J81_24535 or cbra:A6J81_16575

11. 2,3-Dehydroadipyl-Coa Hydratase, EC 4.2.1.17
   (3S)-3-Hydroxyadipyl-CoA ⇌ 5-Carboxy-2-pentenoyl-CoA + H2O  (cytosol)
   Genes: dex:HWD60_13890 or cbra:A6J81_24535 or cbra:A6J81_16575

12. N-Benzoylglycine amidohydrolase, EC 3.5.1.32
   Hippurate + H2O ⇌ Benzoate + Glycine  (cytosol)
   Genes: rjg:CCGE525_33350

13. Aminephen-Rxn.P, EC 1.4.3.21, 1.4.3.4, 1.4.3.6
   Phenethylamine + H2O + O2 → alpha-Tolualdehyde + NH3 + H2O2  (cytosol)
   Genes: sen:SACE_4854

14. 2-oxopent-4-enoate hydratase, EC 4.2.1.80
   Oxopent-4-enoate + H2O ⇌ 4-Hydroxy-2-oxovalerate  (cytosol)
   Genes: ebw:BWG_0239

15. Phenylpropanoate:NAD+ delta2-oxidoreductase, EC 1.3.1.31
   (E)-Cinnamate + NADH + H+ ⇌ Phenylpropanoate + NAD  (cytosol)
   Genes: nth:Nther_1849